hydroxyjasmonate sulfate biosynthesis

Organism: Setaria italica
Source: SetariaCyc table of 20230103 (computationally predicted pathway/genome database)

Identifier: PWY-6235
Synonyms: OHJA sulfate biosynthesis; hydroxyjasmonic acid sulfate biosynthesis
Pathway class: Jasmonate Biosynthesis
Linked pathways: a jasmonate -> jasmonic acid biosynthesis; (-)-jasmonate -> jasmonic acid biosynthesis
Evidence in the reference record: experimental
References: PMID 12637544

Summary (from the reference record of this pathway):
Jasmonates are an important class of compounds, related to jasmonic acid, found in many, if not all, plant species. These compounds may participate in a number of biological processes including resistance to herbivores and some pathogens, senescence, reproductive development, and protection against ozone (reviewed in [PMID 19025383, 16807821, 17513307]). Many different jasmonate precursors and jasmonate derivatives, including trans-12-hydroxyjasmonate (12-OHJA) and a 12-hydroxyjasmonate sulfate (12-OHJA sulfate) have been identified throughout the plant kingdom [PMID 17995915]. No biological activity has been attributed to the sulfated 12-OHJA derivative. Unlike the active compound, methyl JA, a 12-hydroxyjasmonate sulfate does not inhibit germination or root elongation in tomato seedlings [PMID 17995915]. Moreover, this is not likely to be a hydrolyzable storage form of hydroxyjasmonate because the Arabidopsis genome is not predicted to encode sulfatases [PMID 12637544]. The biological relevance of 12-OHJA is more ambiguous. trans-12-hydroxyjasmonate behaves the same as a 12-hydroxyjasmonate sulfate in root growth and germination assays in tomato, suggesting that it is also biologically inactive in that species [PMID 17995915]. However, 12-OHJA can induce tuber formation in potatoes. 12-OHJA also prompts distinct sets of transcriptional changes when compared to other jasmonates in tomato [PMID 17995915]. Neither of these compounds has been functionally characterized in Arabidopsis thaliana. Two enzymes are required for this biological pathway. To date, no hydroxylase capable of catalyzing the formation of trans-12-hydroxyjasmonate or an 11-hydroxyjasmonate have been identified. But, in vitro analyses have led to the indentification of an enzyme, sulfotransferase, capable of acting on both these substrates [PMID 12637544]. As seen with other aspects of the JA biosynthetic pathway, there may be multiple levels of regulation controlling the synthesis of these compounds. For example, transcript levels of the ST2A enzyme are up-regulated by its substrate, trans-12-hydroxyjasmonate indicating a possible feed-forward loop to tightly regulate the level of free 12-OHJA in Arabidopsis thaliana [PMID 12637544].

Reactions in order:
1. a jasmonate + dioxygen + NADPH + H+ => tuberonic acid + NADP+ + H2O (EC 1.14.13.dl; RXN-10450)
   no enzyme is linked to this step in the database
2. tuberonic acid + 3'-phosphoadenylyl-sulfate => adenosine 3',5'-bisphosphate + a 12-hydroxyjasmonate sulfate + H+ (EC 2.8.2; RXN-10451)
   enzyme: 12-hydroxyjasmonate sulfotransferase, encoded by Seita.5G257200, Seita.5G066300, Seita.1G274500

Genes (3): Seita.5G257200, Seita.5G066300, Seita.1G274500
